A KEGG organism pathway
Organism: Janibacter limosus (Prokaryotes > Bacteria > Actinomycetota > Janibacter)
The steps and any description are KEGG's general ones. This genome's genes are matched to them by orthology.
Only part of this genome's gene assignments is listed here.

Reaction sequence 1
1. Propanoyl-CoA => (S)-Methylmalonyl-CoA. ATP + Propanoyl-CoA + HCO3- <=> ADP + Orthophosphate + (S)-Methylmalonyl-CoA (R01859, EC 6.4.1.3). Catalysed by propionyl-CoA carboxylase beta subunit: EXU32_02970; acetyl-CoA/propionyl-CoA/long-chain acyl-CoA carboxylase, biotin carboxylase, biotin carboxyl carrier protein: EXU32_02915; acetyl-CoA/propionyl-CoA carboxylase carboxyl transferase subunit: EXU32_05055; propionyl-CoA/long-chain acyl-CoA carboxylase carboxyl transferase subunit: EXU32_03035.
2. (S)-Methylmalonyl-CoA => (R)-Methylmalonyl-CoA. (R)-Methylmalonyl-CoA <=> (S)-Methylmalonyl-CoA (R02765, EC 5.1.99.1). Catalysed by methylmalonyl-CoA/ethylmalonyl-CoA epimerase: mce (EXU32_10455).
3. (R)-Methylmalonyl-CoA <=> Succinyl-CoA (R00833, EC 5.4.99.2). Catalysed by methylmalonyl-CoA mutase: EXU32_11955, EXU32_11960.

Reaction sequence 2 (genes listed for only part of it)
1. Acetyl-CoA => Acetoacetyl-CoA. 2 Acetyl-CoA <=> CoA + Acetoacetyl-CoA (R00238, EC 2.3.1.9). Catalysed by acetyl-CoA C-acetyltransferase: EXU32_03385, EXU32_07370, EXU32_10450, EXU32_12320, EXU32_14820, EXU32_15120, EXU32_15840.
2. Acetoacetyl-CoA => (R)-3-Hydroxybutanoyl-CoA. Reaction R01977.
3. (R)-3-Hydroxybutanoyl-CoA => Crotonoyl-CoA. Reaction R03027.
4. Crotonoyl-CoA => (2S)-Ethylmalonyl-CoA. Reaction R09291.
5. (2S)-Ethylmalonyl-CoA <=> (2R)-Ethylmalonyl-CoA (R09979, EC 5.1.99.1). Catalysed by methylmalonyl-CoA/ethylmalonyl-CoA epimerase: mce.
6. (2R)-Ethylmalonyl-CoA <=> (2S)-Methylsuccinyl-CoA (R09292, EC 5.4.99.63). Catalysed by ethylmalonyl-CoA mutase: EXU32_10505.
7. (2S)-Methylsuccinyl-CoA => 2-Methylfumaryl-CoA. Reaction R09293.
8. 2-Methylfumaryl-CoA => L-erythro-3-Methylmalyl-CoA. L-erythro-3-Methylmalyl-CoA <=> 2-Methylfumaryl-CoA + H2O (R05076, EC 4.2.1.148). Catalysed by 2-methylfumaryl-CoA hydratase: EXU32_11335.
9. L-erythro-3-Methylmalyl-CoA => Propanoyl-CoA + Glyoxylate. Propanoyl-CoA + Glyoxylate <=> L-erythro-3-Methylmalyl-CoA (R00934, EC 4.1.3.24). Catalysed by malyl-CoA/(S)-citramalyl-CoA lyase: EXU32_11365.
10. Glyoxylate <=> L-Malyl-CoA. L-Malyl-CoA <=> Acetyl-CoA + Glyoxylate (R00473, EC 4.1.3.24). Catalysed by malyl-CoA/(S)-citramalyl-CoA lyase: EXU32_11365.
11. L-Malyl-CoA => (S)-Malate. Reaction R10612.
12. From the product of step 9: Propanoyl-CoA => (S)-Methylmalonyl-CoA. Reaction R01859 (EXU32_02970, EXU32_02915, EXU32_05055, EXU32_03035), as in step 1 of reaction sequence 1.
13. (S)-Methylmalonyl-CoA => (R)-Methylmalonyl-CoA. Reaction R02765 (mce), as in step 2 of reaction sequence 1.
14. (R)-Methylmalonyl-CoA => Succinyl-CoA. Reaction R00833 (EXU32_11955, EXU32_11960), as in step 3 of reaction sequence 1.

Reaction sequence 3 (genes listed for only part of it)
1. Acetyl-CoA + Oxaloacetate <=> Citrate. Citrate + CoA <=> Acetyl-CoA + H2O + Oxaloacetate (R00351, EC 2.3.3.1). Catalysed by citrate synthase: EXU32_11450, EXU32_13020.
2. Citrate <=> cis-Aconitate. Citrate <=> cis-Aconitate + H2O (R01325, EC 4.2.1.3). Catalysed by aconitate hydratase: EXU32_07695.
3. cis-Aconitate <=> Isocitrate. Isocitrate <=> cis-Aconitate + H2O (R01900, EC 4.2.1.3). Catalysed by aconitate hydratase: EXU32_07695.
4. Isocitrate => Glyoxylate. Reaction R00479.
5. Acetyl-CoA + Glyoxylate => (S)-Malate. Reaction R00473 (EXU32_11365), as in step 10 of reaction sequence 2. Then: L-Malyl-CoA + H2O <=> (S)-Malate + CoA (R10612).
6. (S)-Malate <=> Oxaloacetate. (S)-Malate + NAD+ <=> Oxaloacetate + NADH + H+ (R00342, EC 1.1.1.37). Catalysed by malate dehydrogenase: EXU32_02665.

Further reactions
  2-Phosphoglycolate => Glycolate. 2-Phosphoglycolate + H2O <=> Glycolate + Orthophosphate (R01334, EC 3.1.3.18). Catalysed by phosphoglycolate phosphatase: EXU32_03690.
  Glycolate + Oxygen <=> Glyoxylate + Hydrogen peroxide (R00475, EC 1.1.3.15). Catalysed by glycolate dehydrogenase FAD-linked subunit: EXU32_01785.
  Hydrogen peroxide => Oxygen. 2 Hydrogen peroxide <=> Oxygen + 2 H2O (R00009, EC 1.11.1.6). Catalysed by catalase: EXU32_05310.
  Glycine => L-Serine. 5,10-Methylenetetrahydrofolate + Glycine + H2O <=> Tetrahydrofolate + L-Serine (R00945, EC 2.1.2.1). Catalysed by glycine hydroxymethyltransferase: EXU32_10595.
  Glycine => Ammonia. Glycine + Tetrahydrofolate + NAD+ <=> 5,10-Methylenetetrahydrofolate + Ammonia + CO2 + NADH + H+ (R01221, EC 1.4.1.27). Catalysed by glycine cleavage system P protein (glycine dehydrogenase): gcvP (EXU32_06880); dihydrolipoyl dehydrogenase: lpdA (EXU32_04255), lpdA (EXU32_08090); glycine cleavage system T protein (aminomethyltransferase): gcvT (EXU32_08080); glycine cleavage system H protein: gcvH (EXU32_06855).
  Formate <=> CO2. Formate + NAD+ <=> H+ + CO2 + NADH (R00519, EC 1.17.1.9). Catalysed by formate dehydrogenase major subunit: EXU32_16810.
  2-Oxoglutarate + Glyoxylate => 2-Hydroxy-3-oxoadipate. 2-Hydroxy-3-oxoadipate + CO2 <=> 2-Oxoglutarate + Glyoxylate (R00474, EC 2.2.1.5). Catalysed by multifunctional 2-oxoglutarate metabolism enzyme: EXU32_10720.
  Glycolate => Glyoxylate. Glycolate + Acceptor <=> Glyoxylate + Reduced acceptor (R00476, EC 1.1.99.14). Catalysed by glycolate dehydrogenase FAD-linked subunit: EXU32_01785.
  L-Glutamate => L-Glutamine. ATP + L-Glutamate + Ammonia <=> ADP + Orthophosphate + L-Glutamine (R00253, EC 6.3.1.2). Catalysed by glutamine synthetase: EXU32_05250, glnA (EXU32_08145).
  D-Glycerate => 2-Phospho-D-glycerate. D-Glycerate + ATP <=> 2-Phospho-D-glycerate + ADP (R08572, EC 2.7.1.165). Catalysed by glycerate 2-kinase: EXU32_08025.
  Acetate => Acetyl-CoA. ATP + Acetate + CoA <=> AMP + Diphosphate + Acetyl-CoA (R00235, EC 6.2.1.1). Catalysed by acetyl-CoA synthetase: acs (EXU32_01330), EXU32_04315.
  N-Formylderivatives => Formate. 10-Formyltetrahydrofolate + H2O <=> Formate + Tetrahydrofolate (R00944, EC 3.5.1.10). Catalysed by formyltetrahydrofolate deformylase: purU (EXU32_09675).

The pathway described above: Glyoxylate and dicarboxylate metabolism - Janibacter limosus
KEGG pathway jli00630
Class: Metabolism > Carbohydrate metabolism

Modules complete in this genome
  Propanoyl-CoA metabolism, propanoyl-CoA => succinyl-CoA (M00741)
  Glycine cleavage system (M00621)
